Folate biosynthesis in Cognatishimia activa ECT2AJA-044

Genome GCF_017798205.1 (Alphaproteobacteria); 6 of 9 orthologous groups present.

- FolE2, GTP cyclohydrolase II (COG1469; EC 3.5.4.16): HZ995_RS02625 (WP_209357130.1, 366 aa), HZ995_RS11205 (WP_209355737.1, 360 aa)
  GTP + H2O = 7,8-dihydroneopterin 3'-triphosphate + formate + H(+)
- FolB, Dihydroneopterin aldolase (COG1539; EC 4.1.2.25): HZ995_RS02490 (WP_209357104.1, 297 aa)
  7,8-dihydroneopterin = 6-hydroxymethyl-7,8-dihydropterin + glycolaldehyde
- FolK, 7,8-dihydro-6-hydroxymethylpterin-pyrophosphokinase (COG0801; EC 2.7.6.3): HZ995_RS08720 (WP_209355289.1, 161 aa)
  6-hydroxymethyl-7,8-dihydropterin + ATP = (7,8-dihydropterin-6-yl)methyl diphosphate + AMP + H(+)
- FolP, Dihydropteroate synthase (COG0294; EC 2.5.1.15): HZ995_RS02485 (WP_209357103.1, 336 aa)
  (7,8-dihydropterin-6-yl)methyl diphosphate + 4-aminobenzoate = 7,8-dihydropteroate + diphosphate
- FolC, Folylpolyglutamate synthase/Dihydrofolate synthase (COG0285; EC 6.3.2.12;EC 6.3.2.17): HZ995_RS08340 (WP_209355220.1, 422 aa)
  7,8-dihydropteroate + L-glutamate + ATP = 7,8-dihydrofolate + ADP + phosphate + H(+); (6S)-5,6,7,8-tetrahydrofolyl-(gamma-L-Glu)(n) + L-glutamate + ATP = (6S)-5,6,7,8-tetrahydrofolyl-(gamma-L-Glu)(n+1) + ADP + phosphate + H(+)
- FolA, Dihydrofolate reductase (COG0262; EC 1.5.1.3): HZ995_RS00685 (WP_209356785.1, 160 aa)
  (6S)-5,6,7,8-tetrahydrofolate + NADP(+) = 7,8-dihydrofolate + NADPH + H(+)
Not found in this genome: FolE (COG0302), NIF3 (COG0327), PhoA (COG1785)
